Novobiocin biosynthesis - Limimaricola variabilis
KEGG pathway lvr00401
Organism: Limimaricola variabilis (Prokaryotes > Bacteria > Alphaproteobacteria > Limimaricola)
The steps and any description are KEGG's general ones. This genome's genes are matched to them by orthology.
Class: Metabolism > Biosynthesis of other secondary metabolites

Reactions:
* L-Tyrosine <=> 3-(4-Hydroxyphenyl)pyruvate. L-Tyrosine + 2-Oxoglutarate <=> 3-(4-Hydroxyphenyl)pyruvate + L-Glutamate (R00734, EC 2.6.1.1, 2.6.1.57, 2.6.1.9). Catalysed by aspartate aminotransferase: T8T21_07710; aspartate aminotransferase: T8T21_06905; histidinol-phosphate aminotransferase: T8T21_07640, hisC (T8T21_13535); aromatic-amino-acid transaminase: T8T21_10265.
* Prephenate => 3-(4-Hydroxyphenyl)pyruvate. Prephenate + NAD+ <=> 3-(4-Hydroxyphenyl)pyruvate + CO2 + NADH + H+ (R01728, EC 1.3.1.12). Catalysed by cyclohexadieny/prephenate dehydrogenase: T8T21_13540.
